Chromatin organisation > post-translational histone modification > histone lysine methylation > AOD group histone demethylase activities > lysine-specific demethylase (LDL3)
Ananas comosus, MapMan bin assignment (PLAZA 5.0)

Identifier: 12.3.3.7.2
Parent bin: Chromatin organisation > post-translational histone modification > histone lysine methylation > AOD group histone demethylase activities

Genes assigned to this bin (1):
- Aco016593
